A KEGG organism pathway
Organism: Microaceticoccus formicicus (Prokaryotes > Bacteria > other Bacillota > Microaceticoccus)
Projected from a reference pathway through KEGG orthologs, so not all of it need apply to this organism.
Only part of this genome's gene assignments is listed here.

[Reactions]
  L-Homoserine <=> O-Succinyl-L-homoserine. Succinyl-CoA + L-Homoserine <=> CoA + O-Succinyl-L-homoserine (R01777, EC 2.3.1.46). Catalysed by homoserine O-succinyltransferase/O-acetyltransferase: metA (VZL98_01820).
  L-Homoserine => O-Phospho-L-homoserine. ATP + L-Homoserine <=> ADP + O-Phospho-L-homoserine (R01771, EC 2.7.1.39). Catalysed by homoserine kinase: thrB (VZL98_08515).
  O-Acetyl-L-serine + Hydrogen sulfide => L-Cysteine. O-Acetyl-L-serine + Hydrogen sulfide <=> L-Cysteine + Acetate (R00897, EC 2.5.1.47). Catalysed by cysteine synthase: cysK (VZL98_08650).
  L-Homoserine => O-Acetyl-L-homoserine. Acetyl-CoA + L-Homoserine <=> CoA + O-Acetyl-L-homoserine (R01776, EC 2.3.1.31). Catalysed by homoserine O-succinyltransferase/O-acetyltransferase: metA.
  O-Phospho-L-serine => L-Cysteine. O-Phospho-L-serine + Hydrogen sulfide <=> L-Cysteine + Orthophosphate (R07274, EC 2.5.1.47). Catalysed by cysteine synthase: cysK.

Name of this pathway: Cysteine and methionine metabolism - Microaceticoccus formicicus
KEGG pathway mfom00270
Class: Metabolism > Amino acid metabolism
